Organism: Pseudonocardia sulfidoxydans NBRC 16205. Proteins placed by automatic annotation (unreviewed entries).

Other members. Genes: PSU4_30610 (A0A511DHY7)

Pathway: dTDP-L-rhamnose biosynthesis (carbohydrate biosynthesis) in Pseudonocardia sulfidoxydans NBRC 16205.
